Gut microbiome atlas model msp_0735: Pantothenate and CoA biosynthesis
Organism: Monoglobus pectinilyticus (metagenomic species pangenome msp_0735)
11 reactions.
The model file names no subsystems; reactions are grouped by the subsystem or pathway that their identifiers have in BiGG, VMH, KEGG or MetaCyc, so a group may be only a fragment of its pathway.

- 2 Pyruvate + H+ → CO2 + ALCTT in the cytosol. 2-Acetolactate pyruvate-lyase (carboxylating) (EC 2.2.1.6, 4.1.3.18), no gene assigned.
- NADPH + H+ + ALCTT → NADP + 2,3-Dihydroxy-isovalerate in the cytosol. 2,3-Dihydroxy-3-methylbutanoate:NADP+ oxidoreductase (isomerizing) (EC 1.1.1.86), no gene assigned.
- 2,3-Dihydroxy-isovalerate → H2O + 3-Methyl-2-oxobutanoate in the cytosol. 2,3-Dihydroxy-3-methylbutanoate hydro-lyase (EC 4.2.1.9), no gene assigned.
- H2O + 3-Methyl-2-oxobutanoate + 5-10-Methylenetetrahydrofolate ⇌ Tetrahydrofolate + 2-Dehydropantoate in the cytosol. 5,10-Methylenetetrahydrofolate:3-methyl-2-oxobutanoate (EC 2.1.2.11), no gene assigned.
- ATP + Pantetheine → ADP + Phosphopantetheine in the cytosol. ATP:pantothenate 4'-phosphotransferase (EC 2.7.1.33, 2.7.1.34), no gene assigned.
- ATP + Phosphopantetheine ⇌ PPi + Dephospho-CoA in the cytosol. ATP:pantetheine-4'-phosphate adenylyltransferase (EC 2.7.7.3), no gene assigned.
- ATP + Dephospho-CoA → ADP + CoA in the cytosol. ATP:dephospho-CoA 3'-phosphotransferase (EC 2.7.1.24), no gene assigned.
- ATP + N-Pantothenoylcysteine ⇌ ADP + (R)-4'-Phosphopantothenoyl-L-cysteine in the cytosol. ATP:pantothenate 4'-phosphotransferase (EC 2.7.1.33), no gene assigned.
- H+ + (R)-4'-Phosphopantothenoyl-L-cysteine → CO2 + Phosphopantetheine in the cytosol. N-[(R)-4'-Phosphopantothenoyl]-L-cysteine carboxy-lyase (EC 4.1.1.36), no gene assigned.
- ATP + PAN → ADP + 4-phosphopantothenate in the cytosol. ATP:pantothenate 4'-phosphotransferase (EC 2.7.1.33), no gene assigned.
- CTP + L-Cysteine + 4-phosphopantothenate → PPi + CMP + (R)-4'-Phosphopantothenoyl-L-cysteine in the cytosol. phosphopantothenate-cysteine ligase (EC 6.3.2.5), no gene assigned.